A KEGG organism pathway
Organism: Mycetomoellerius zeteki (Eukaryotes > Animals > Insects > Hymenoptera)
Derived from the reference map by orthology, which does not show that the pathway is active here.
Only part of this genome's gene assignments is listed here.

Reaction sequence 1
1. L-Glutamate => gamma-L-Glutamyl-L-cysteine. ATP + L-Glutamate + L-Cysteine <=> ADP + Orthophosphate + gamma-L-Glutamyl-L-cysteine (R00894, EC 6.3.2.2). Catalysed by glutamate---cysteine ligase catalytic subunit: Gclc (108726147); glutamate---cysteine ligase regulatory subunit: Gclm (108729860).
2. gamma-L-Glutamyl-L-cysteine => Glutathione. ATP + gamma-L-Glutamyl-L-cysteine + Glycine <=> ADP + Orthophosphate + Glutathione (R00497, EC 6.3.2.3). Catalysed by glutathione synthase: 108727704, 108731836.

Further reactions
- gamma-L-Glutamyl-L-cysteine => L-Cysteine + 5-Oxoproline. gamma-L-Glutamyl-L-cysteine <=> 5-Oxoproline + L-Cysteine (R02743, EC 4.3.2.9). Catalysed by gamma-glutamylcyclotransferase: 108721802.
- 5-Oxoproline => L-Glutamate. ATP + 5-Oxoproline + 2 H2O <=> ADP + Orthophosphate + L-Glutamate (R00251, EC 3.5.2.9). Catalysed by 5-oxoprolinase (ATP-hydrolysing): 108720384.
- Cys-Gly => Glycine + L-Cysteine. Cys-Gly + H2O <=> L-Cysteine + Glycine (R00899, EC 3.4.11.1, 3.4.11.2). Catalysed by leucyl aminopeptidase: 108727799; aminopeptidase N: superdeath (108724592), 108728673, 108729108; cytosol aminopeptidase: 108729106.
- (5-L-Glutamyl)-L-amino acid <=> 5-Oxoproline + L-Amino acid (R03749, EC 4.3.2.9). Catalysed by gamma-glutamylcyclotransferase: 108721802.
- Glutathione => Glutathione disulfide. Insulin + 2 Glutathione <=> Reduced insulin + Glutathione disulfide (R02824, EC 1.8.4.2). Catalysed by protein-disulfide reductase (glutathione): 108728150.
- Glutathione => Glutathione disulfide. Lipid hydroperoxide + 2 Glutathione <=> Lipid + Glutathione disulfide + 2 H2O (R03167, EC 1.11.1.12). Catalysed by phospholipid-hydroperoxide glutathione peroxidase: 108729786.
- R-S-Cysteinylglycine => S-Substituted L-cysteine + Glycine. R-S-Cysteinylglycine + H2O <=> S-Substituted L-cysteine + Glycine (R04951, EC 3.4.11.1, 3.4.11.2). Catalysed by leucyl aminopeptidase: 108727799; aminopeptidase N: superdeath, 108728673, 108729108; cytosol aminopeptidase: 108729106.
- Glutathione => Glutathione disulfide. Protein dithiol + Glutathione disulfide <=> Protein disulfide + 2 Glutathione (R03915, EC 1.8.4.2). Catalysed by protein-disulfide reductase (glutathione): 108728150.
- Glutathione => Glutathione disulfide. 2 Glutathione + ROOH <=> Glutathione disulfide + H2O + ROH (R12578, EC 1.11.1.27). Catalysed by peroxiredoxin 6: Prx6a (108731956).
- Spermidine => Spermine. S-Adenosylmethioninamine + Spermidine <=> 5'-Methylthioadenosine + Spermine (R02869, EC 2.5.1.22). Catalysed by spermine synthase: Sms (108726684).
- Tryparedoxin => Tryparedoxin disulfide. 2'-Deoxyribonucleoside diphosphate + Tryparedoxin disulfide + H2O <=> Ribonucleoside diphosphate + Tryparedoxin (R08363, EC 1.17.4.1). Catalysed by ribonucleoside-diphosphate reductase subunit M2: RnrS (108722328).
- Trypanothione => Trypanothione disulfide. 2'-Deoxyribonucleoside diphosphate + Trypanothione disulfide + H2O <=> Ribonucleoside diphosphate + Trypanothione (R08364, EC 1.17.4.1). Catalysed by ribonucleoside-diphosphate reductase subunit M2: RnrS.
- NADP+ => NADPH. Isocitrate + NADP+ <=> 2-Oxoglutarate + CO2 + NADPH + H+ (R00267, EC 1.1.1.42). Catalysed by isocitrate dehydrogenase: Idh (108722993).
- NADP+ => NADPH. 6-Phospho-D-gluconate + NADP+ <=> D-Ribulose 5-phosphate + CO2 + NADPH + H+ (R01528, EC 1.1.1.44). Catalysed by 6-phosphogluconate dehydrogenase: Pgd (108722098).
- NADP+ => NADPH. beta-D-Glucose 6-phosphate + NADP+ <=> D-Glucono-1,5-lactone 6-phosphate + NADPH + H+ (R02736, EC 1.1.1.363, 1.1.1.49). Catalysed by glucose-6-phosphate 1-dehydrogenase: Zw (108728104).
- Putrescine => Spermidine. S-Adenosylmethioninamine + Putrescine <=> 5'-Methylthioadenosine + Spermidine (R01920, EC 2.5.1.16). Catalysed by spermidine synthase: SpdS (108726939).
- Cadaverine => Aminopropylcadaverine. S-Adenosylmethioninamine + Cadaverine <=> 5'-Methylthioadenosine + Aminopropylcadaverine (R08359, EC 2.5.1.16). Catalysed by spermidine synthase: SpdS.

Name of this pathway: Glutathione metabolism - Mycetomoellerius zeteki
KEGG pathway mzt00480
Class: Metabolism > Metabolism of other amino acids

Modules complete in this genome
- Glutathione biosynthesis, glutamate => glutathione (M00118)
